Pyruvate fermentation to lactate in Orenia metallireducens

Class: Fermentation. Proteins placed by automatic annotation (unreviewed entries).

Sub-pathway: (S)-lactate from pyruvate
Step 1 of 1: L-lactate dehydrogenase (EC 1.1.1.27). Genes: ldh (U472_14205, A0A1C0A5S2), U472_04195 (A0A1C0ABK0), ldh (SAMN06265827_103147, A0A285FXG3), SAMN06265827_106169 (A0A285GFM5)
  (S)-lactate + NAD(+) = pyruvate + NADH + H(+) [RHEA:23444]
